urate conversion to allantoin I

Organism: Brassica oleracea var. oleracea
Source: Boleracea_oleraceaCyc enzyme list, placed on PMN pathways by enzyme name (computationally predicted pathway/genome database)

Identifier: PWY-5691
Pathway class: Urate Degradation
Linked pathways: (S)-(+)-allantoin -> Allantoin Degradation
Evidence in the reference record: computational, experimental
References: PMID 1998721

Summary (from the reference record of this pathway):
The purine degradation pathway plays an important role in nitrogen metabolism in most organisms. The final product of de novo purine biosynthesis, IMP, is degraded through sequential enzymatic steps into urate, which contains a high level of nitrogen [PMID 11891236] (see purine nucleotides degradation I (plants)). In most organisms, including some bacteria, plants, and certain animals, urate is metabolized via a common pathway, producing the stereospecific form (S)-(+)-allantoin as the final product [PMID 16317038]. Some organisms that are not able to degrade urate include humans, apes, birds and reptiles [PMID 16462750]. It has previously been thought that allantoin is formed from urate in a single step, catalyzed by sepiapterin reductase. However, it is now established that the process involves three different enzymes [PMID 16462750]. In the first step of the pathway factor-independent urate hydroxylase catalyzes the conversion of urate to 5-hydroxyisourate. 5-hydroxyisourate is relatively unstable, and indeed decomposes in vitro to yield allantoin. However, this spontaneous reaction is unlikely to be physiologically relevant, because spontaneous decomposition yields racemic allantoin, while organisms contain mostly the (S)-(+)-allantoin enantiomer. An enzyme that catalyzes the hydrolysis of the N1-C6 bond of 5-hydroxyisourate, forming 2-oxo-4-hydroxy-4-carboxy-5-ureidoimidazoline, has been discovered and isolated from Glycine max [PMID 10567345]. An enzyme that catalyzes the decarboxylation of 2-oxo-4-hydroxy-4-carboxy-5-ureidoimidazoline to (S)-(+)-allantoin was first discovered in mouse [PMID 16462750] and later purified from Arabidopsis thaliana col[PMID 20167108, 20511299] and Bacillus subtilis [PMID 17567580]. This pathway is part of various metaboilc processes, including both degradative pathways, such as the degradation of purines to glyoxylate and urea or ammonia, and biosynthetic pathways, such as the plant biosynthesis of ureides, which is part of the mechanism used by tropical legumes to trasport the nitrogen fixed by their bacterial symbionts in the root nodules to the rest of the plant (see ureide biosynthesis).

Reaction steps:
1. urate + dioxygen + H2O => (S)-5-hydroxyisourate + hydrogen peroxide (EC 1.7.3.3; URATE-OXIDASE-RXN)
   enzyme: urate hydroxylase, encoded by Bo7g040370
2. (S)-5-hydroxyisourate + H2O => (S)-2-oxo-4-hydroxy-4-carboxy-5-ureidoimidazoline + H+ (EC 3.5.2.17; 3.5.2.17-RXN)
   enzyme: 5-hydroxyisourate hydrolase, encoded by Bo9g134830, Bo2g028710
3. H+ + (S)-2-oxo-4-hydroxy-4-carboxy-5-ureidoimidazoline => (S)-(+)-allantoin + CO2 (EC 4.1.1.97; RXN-6201)
   enzyme: 5-hydroxy-2-oxo-4-ureido-2,5-dihydro-1H imidazole-5-carboxylate decarboxylase, encoded by Bo9g134830, Bo2g028710

Genes (3): Bo7g040370, Bo9g134830, Bo2g028710
